beta-Alanine metabolism - Eggerthella lenta
KEGG pathway ele00410
Organism: Eggerthella lenta (Prokaryotes > Bacteria > Actinomycetota > Eggerthella)
Projected from a reference pathway through KEGG orthologs, so not all of it need apply to this organism.
Class: Metabolism > Metabolism of other amino acids

[Reactions]
* beta-Alanine => Pantothenate. ATP + (R)-Pantoate + beta-Alanine <=> AMP + Diphosphate + Pantothenate (R02473, EC 6.3.2.1). Catalysed by pantoate--beta-alanine ligase: Elen_3014.
* L-Aspartate => beta-Alanine. L-Aspartate <=> beta-Alanine + CO2 (R00489, EC 4.1.1.11, 4.1.1.15). Catalysed by aspartate 1-decarboxylase: Elen_3013; glutamate decarboxylase: Elen_0149.
* 3-Aminopropanal => beta-Alanine. 3-Aminopropanal + NAD+ + H2O <=> beta-Alanine + NADH + H+ (R00904, EC 1.2.1.3). Catalysed by aldehyde dehydrogenase (NAD+): Elen_1838, Elen_2479.
* 4-Aminobutyraldehyde => 4-Aminobutanoate. 4-Aminobutyraldehyde + NAD+ + H2O <=> 4-Aminobutanoate + NADH + H+ (R02549, EC 1.2.1.3). Catalysed by aldehyde dehydrogenase (NAD+): Elen_1838, Elen_2479.
